# RNA biosynthesis > transcriptional regulation > transcription factor (Trihelix)

Organism: Carpinus fangiana
Source: MapMan bin assignment (PLAZA 5.0)

Genes assigned to this bin (18):
- Cfa000610
- Cfa011872
- Cfa011227
- Cfa018324
- Cfa010925
- Cfa002063
- Cfa016539
- Cfa003277
- Cfa011046
- Cfa016511
- Cfa023594
- Cfa000038
- Cfa009306
- Cfa010928
- Cfa006451
- Cfa003496
- Cfa018322
- Cfa002870

Identifier: 15.5.20
Parent bin: RNA biosynthesis > transcriptional regulation
